Organism: Aequorivita soesokkakensis. Proteins placed by automatic annotation (unreviewed entries).

Sub-pathway: glycine from L-serine
Step 1 of 1: glycine hydroxymethyltransferase (EC 2.1.2.1). Genes: glyA (A7A78_02500, A0A1A9LHJ1)
  (6R)-5,10-methylene-5,6,7,8-tetrahydrofolate + glycine + H2O = (6S)-5,6,7,8-tetrahydrofolate + L-serine [RHEA:15481]

Pathway: glycine biosynthesis (amino-acid biosynthesis) in Aequorivita soesokkakensis.
